Pantoea.stewartii_5_model (LanCong07/maize): Pyruvate metabolism
Organism: Pantoea stewartii
5 reactions.
The model file names no subsystems; reactions are grouped by the subsystem or pathway that their identifiers have in BiGG, VMH, KEGG or MetaCyc, so a group may be only a fragment of its pathway.

- Acetate + ATP ⇌ Acetyl-adenylate + Diphosphate in the cytosol. AADb, no gene assigned.
- Acetyl-adenylate + CoA ⇌ Acetyl-CoA + AMP in the cytosol. AADa, no gene assigned.
- Acetyl-CoA + Phosphate ⇌ Acetyl phosphate + CoA in the cytosol. Phosphotransacetylase (EC 2.3.1.8), no gene assigned.
- Acetate + ATP ⇌ Acetyl phosphate + ADP in the cytosol. Acetate kinase (EC 2.7.2.1, 2.7.2.15), no gene assigned.
- Acetoacetate + H+ → Acetone + CO2 in the cytosol. ADCi, no gene assigned.